Biotin metabolism - Actinobaculum sp. 313
KEGG pathway actt00780
Organism: Actinobaculum sp. 313 (Prokaryotes > Bacteria > Actinomycetota > Actinobaculum)
The steps and any description are KEGG's general ones. This genome's genes are matched to them by orthology.
Class: Metabolism > Metabolism of cofactors and vitamins

[Reactions]
  Biotin => Biotinyl-5'-AMP. ATP + Biotin <=> Diphosphate + Biotinyl-5'-AMP (R01074, EC 6.3.4.15). Catalysed by BirA family transcriptional regulator, biotin operon repressor / biotin---[acetyl-CoA-carboxylase] ligase: DDD63_04430.
  Biotinyl-5'-AMP => Holo-[carboxylase]. Biotinyl-5'-AMP + Apo-[carboxylase] <=> AMP + Holo-[carboxylase] (R05145, EC 6.3.4.15). Catalysed by BirA family transcriptional regulator, biotin operon repressor / biotin---[acetyl-CoA-carboxylase] ligase: DDD63_04430.
